One subsystem of Gut microbiome atlas model msp_1948, a genome-scale metabolic model of Faecalicatena orotica (metagenomic species pangenome msp_1948): 11 reactions.
The model file names no subsystems; reactions are grouped by the subsystem or pathway that their identifiers have in BiGG, VMH, KEGG or MetaCyc, so a group may be only a fragment of its pathway.

1. D-Glucitol:NAD+ 2-oxidoreductase, EC 1.1.1.14, 1.1.1.15
   NAD + Sorbitol <-> NADH + H+ + D-Fructose  (cytosol)

2. Protein-N(pai)-phosphohistidine:sugar N(pai)-phosphotransferase, EC 2.7.1.69
   H+ + D-Fructose + Protein N-pros-phosphohistidine -> D-fructose-1-phosphate + Protein histidine  (cytosol)

3. ATP:D-fructose-1-phosphate 6-phosphotransferase, EC 2.7.1.56
   ATP + D-fructose-1-phosphate -> ADP + D-fructose-1,6-bisphosphate  (cytosol)

4. D-Fructose 1-phosphate D-glyceraldehyde-3-phosphate-lyase, EC 4.1.2.13
   D-fructose-1-phosphate -> Glycerone-phosphate + D-Glyceraldehyde  (cytosol)

5. L-Fuculose-1-phosphate lactaldehyde-lyase, EC 4.1.2.17
   L-Fuculose1-phosphate <-> Glycerone-phosphate + L-Lactaldehyde  (cytosol)

6. rxn01619, EC 4.1.2.-
   2-Dehydro-3-deoxy-L-rhamnonate <-> Pyruvate + L-Lactaldehyde  (cytosol)

7. ATP:L-rhamnulose 1-phosphotransferase, EC 2.7.1.5
   ATP + L-Rhamnulose <-> ADP + L-Rhamnulose 1-phosphate  (cytosol)

8. ATP:L-fuculose 1-phosphotransferase, EC 2.7.1.51
   ATP + L-Fuculose -> ADP + L-Fuculose1-phosphate  (cytosol)

9. GDP-L-fucose:NADP+ 4-oxidoreductase (3,5-epimerizing), EC 1.1.1.271
   NADPH + H+ + GDP-4-dehydro-D-rhamnose -> NADP + GDP-L-fucose  (cytosol)

10. Protein-N(pai)-phosphohistidine:sugar N(pai)-phosphotransferase, EC 2.7.1.69
   H+ + D-Mannose + Protein N-pros-phosphohistidine -> D-mannose-6-phosphate + Protein histidine  (cytosol)

11. D-Mannose 6-phosphate 1,6-phosphomutase, EC 5.4.2.8
   D-mannose-6-phosphate <-> D-Mannose1-phosphate  (cytosol)

Subsystem: Fructose and mannose metabolism